RNA processing > RNA surveillance > exosome complex > EXO9 core complex > component RRP4
Durio zibethinus, MapMan bin assignment (PLAZA 5.0)

Identifier: 16.4.1.1.7
Parent bin: RNA processing > RNA surveillance > exosome complex > EXO9 core complex

Genes assigned to this bin (2):
- Duzib147G0102
- Duzib264G0721
